Pathway: D-Amino acid metabolism - Bacillus zhangzhouensis
KEGG pathway bzh00470
Organism: Bacillus zhangzhouensis (Prokaryotes > Bacteria > Bacilli > Bacillus)
Genes are placed on KEGG's reference pathway by orthology. The organism may not use every step.
Only part of this genome's gene assignments is listed here.
Class: Metabolism > Metabolism of other amino acids

Reactions
D-Ornithine <=> 5-Amino-2-oxopentanoic acid. D-Ornithine + 2-Oxo acid <=> 5-Amino-2-oxopentanoic acid + D-Amino acid (R02459, EC 2.6.1.21). Catalysed by D-alanine transaminase: dat (NF868_04180).
D-Arginine <=> 5-Guanidino-2-oxopentanoate. D-Arginine + 2-Oxo acid <=> 5-Guanidino-2-oxopentanoate + D-Amino acid (R02924, EC 2.6.1.21). Catalysed by D-alanine transaminase: dat.
L-Alanine <=> D-Alanine (R00401, EC 5.1.1.1). Catalysed by alanine racemase: alr (NF868_02220), alr (NF868_05360).
D-Alanine <=> Pyruvate. D-Alanine + 2-Oxoglutarate <=> Pyruvate + D-Glutamate (R01148, EC 2.6.1.21). Catalysed by D-alanine transaminase: dat.
D-Alanine => D-Alanyl-D-alanine. ATP + 2 D-Alanine <=> ADP + Orthophosphate + D-Alanyl-D-alanine (R01150, EC 6.3.2.4). Catalysed by D-alanine-D-alanine ligase: NF868_02175.
D-Alanine <=> Pyruvate. D-Amino acid + Pyruvate <=> 2-Oxo acid + D-Alanine (R01344, EC 2.6.1.21). Catalysed by D-alanine transaminase: dat.
D-Alanine => O-D-Alanyl-poly(ribitol phosphate). ATP + D-Alanine + Poly(ribitol phosphate) <=> AMP + Diphosphate + O-D-Alanyl-poly(ribitol phosphate) (R02718, EC 6.1.1.13). Catalysed by D-alanine--poly(phosphoribitol) ligase subunit 1: dltA (NF868_11220); D-alanine--poly(phosphoribitol) ligase subunit 2: dltC (NF868_11210).
D-Glutamine => D-Glutamate. D-Glutamine + H2O <=> D-Glutamate + Ammonia (R01579, EC 3.5.1.2). Catalysed by glutaminase: NF868_01420, glsA (NF868_06395); phosphoribosylformylglycinamidine synthase subunit PurQ / glutaminase: purQ (NF868_02805).
D-Glutamate => UDP-N-acetylmuramoyl-L-alanyl-D-glutamate. ATP + UDP-N-acetylmuramoyl-L-alanine + D-Glutamate <=> ADP + Orthophosphate + UDP-N-acetylmuramoyl-L-alanyl-D-glutamate (R02783, EC 6.3.2.9). Catalysed by UDP-N-acetylmuramoylalanine--D-glutamate ligase: murD (NF868_06585).
N-Acetyl-D-glutamate <=> N-Acetyl-L-glutamate (R13097, EC 5.1.1.25). Catalysed by L-Ala-D/L-Glu epimerase / N-acetyl-D-glutamate racemase: NF868_05530.
L-Glutamate <=> D-Glutamate (R00260, EC 5.1.1.3). Catalysed by glutamate racemase: racE (NF868_11380).
D-Phenylalanine <=> Phenylpyruvate. D-Phenylalanine + 2-Oxoglutarate <=> Phenylpyruvate + D-Glutamate (R01582, EC 2.6.1.21). Catalysed by D-alanine transaminase: dat.
LL-2,6-Diaminoheptanedioate <=> meso-2,6-Diaminoheptanedioate (R02735, EC 5.1.1.7). Catalysed by diaminopimelate epimerase: dapF (NF868_13620).
meso-2,6-Diaminoheptanedioate => L-Lysine. meso-2,6-Diaminoheptanedioate <=> L-Lysine + CO2 (R00451, EC 4.1.1.20). Catalysed by diaminopimelate decarboxylase: lysA (NF868_09375).
D-Lysine => 6-Amino-2-oxohexanoate. D-Lysine + 2-Oxo acid <=> 6-Amino-2-oxohexanoate + D-Amino acid (R02851, EC 2.6.1.21). Catalysed by D-alanine transaminase: dat.
